Regulon: Carubv10026275m.g targets
Species: Capsella rubella
Database: PlantRegMap
Method: promoter motif matches that lie in conserved elements or pass the FunTFBS conservation filter

Targets with a functional binding site (FunTFBS) (71):
Carubv10000838m.g, Carubv10002316m.g, Carubv10002406m.g, Carubv10002964m.g, Carubv10003148m.g, Carubv10004251m.g, Carubv10004367m.g, Carubv10004412m.g, Carubv10005339m.g, Carubv10005623m.g, Carubv10005696m.g, Carubv10005907m.g, Carubv10005985m.g, Carubv10006050m.g, Carubv10006528m.g, Carubv10007208m.g, Carubv10008107m.g, Carubv10008729m.g, Carubv10008805m.g, Carubv10008878m.g, Carubv10009176m.g, Carubv10009793m.g, Carubv10010150m.g, Carubv10010748m.g, Carubv10010769m.g,
Carubv10011306m.g, Carubv10011408m.g, Carubv10011845m.g, Carubv10012307m.g, Carubv10012522m.g, Carubv10013246m.g, Carubv10013298m.g, Carubv10013300m.g, Carubv10013540m.g, Carubv10013564m.g, Carubv10013694m.g, Carubv10014305m.g, Carubv10014644m.g, Carubv10016078m.g, Carubv10016379m.g, Carubv10016564m.g, Carubv10017700m.g, Carubv10017817m.g, Carubv10017826m.g, Carubv10017931m.g, Carubv10017997m.g, Carubv10018380m.g, Carubv10019713m.g, Carubv10020195m.g, Carubv10020476m.g,
Carubv10021198m.g, Carubv10021403m.g, Carubv10021493m.g, Carubv10021852m.g, Carubv10022049m.g, Carubv10022389m.g, Carubv10022796m.g, Carubv10022946m.g, Carubv10023147m.g, Carubv10023344m.g, Carubv10024131m.g, Carubv10024214m.g, Carubv10025241m.g, Carubv10026016m.g, Carubv10026324m.g, Carubv10026594m.g, Carubv10027165m.g, Carubv10027188m.g, Carubv10027659m.g, Carubv10027759m.g, Carubv10028379m.g

Targets with a motif in a conserved element (184):
Carubv10000408m.g Carubv10000422m.g Carubv10000448m.g Carubv10000455m.g Carubv10000701m.g Carubv10000774m.g Carubv10000793m.g Carubv10000881m.g Carubv10000893m.g Carubv10001082m.g Carubv10001124m.g Carubv10001175m.g Carubv10001317m.g Carubv10001328m.g Carubv10001354m.g Carubv10001370m.g Carubv10001626m.g Carubv10001724m.g Carubv10001736m.g Carubv10001808m.g Carubv10001885m.g Carubv10001907m.g Carubv10002087m.g Carubv10002128m.g Carubv10002552m.g
Carubv10002631m.g Carubv10002704m.g Carubv10003090m.g Carubv10003198m.g Carubv10004333m.g Carubv10004441m.g Carubv10004602m.g Carubv10004827m.g Carubv10004894m.g Carubv10005023m.g Carubv10005138m.g Carubv10005369m.g Carubv10005505m.g Carubv10005571m.g Carubv10005881m.g Carubv10006011m.g Carubv10006128m.g Carubv10006570m.g Carubv10006623m.g Carubv10006631m.g Carubv10006665m.g Carubv10006774m.g Carubv10006880m.g Carubv10006960m.g Carubv10006968m.g
Carubv10007224m.g Carubv10007338m.g Carubv10007360m.g Carubv10007363m.g Carubv10007649m.g Carubv10007650m.g Carubv10008098m.g Carubv10008157m.g Carubv10008360m.g Carubv10008406m.g Carubv10008440m.g Carubv10008567m.g Carubv10008780m.g Carubv10009043m.g Carubv10009355m.g Carubv10009744m.g Carubv10009773m.g Carubv10009797m.g Carubv10009813m.g Carubv10009926m.g Carubv10009958m.g Carubv10009978m.g Carubv10010013m.g Carubv10010035m.g Carubv10010057m.g
Carubv10010096m.g Carubv10010472m.g Carubv10010543m.g Carubv10010707m.g Carubv10010762m.g Carubv10010840m.g Carubv10010903m.g Carubv10011130m.g Carubv10011251m.g Carubv10011506m.g Carubv10011559m.g Carubv10011623m.g Carubv10011637m.g Carubv10011736m.g Carubv10012377m.g Carubv10012440m.g Carubv10012659m.g Carubv10013050m.g Carubv10013058m.g Carubv10013182m.g Carubv10013276m.g Carubv10013435m.g Carubv10013546m.g Carubv10013611m.g Carubv10013696m.g
Carubv10014000m.g Carubv10014066m.g Carubv10014098m.g Carubv10014230m.g Carubv10014318m.g Carubv10014403m.g Carubv10014621m.g Carubv10014962m.g Carubv10015351m.g Carubv10015452m.g Carubv10015507m.g Carubv10015772m.g Carubv10016669m.g Carubv10017168m.g Carubv10017293m.g Carubv10017394m.g Carubv10017450m.g Carubv10017455m.g Carubv10017630m.g Carubv10018072m.g Carubv10018137m.g Carubv10018391m.g Carubv10018519m.g Carubv10018527m.g Carubv10018954m.g
Carubv10019141m.g Carubv10019396m.g Carubv10019446m.g Carubv10019622m.g Carubv10019941m.g Carubv10019965m.g Carubv10019967m.g Carubv10020087m.g Carubv10020091m.g Carubv10020129m.g Carubv10020361m.g Carubv10020435m.g Carubv10020530m.g Carubv10020728m.g Carubv10020731m.g Carubv10020776m.g Carubv10020863m.g Carubv10020897m.g Carubv10020917m.g Carubv10021063m.g Carubv10021167m.g Carubv10021706m.g Carubv10022269m.g Carubv10022400m.g Carubv10022648m.g
Carubv10022655m.g Carubv10022705m.g Carubv10022838m.g Carubv10022996m.g Carubv10023156m.g Carubv10023717m.g Carubv10023743m.g Carubv10023912m.g Carubv10023968m.g Carubv10024277m.g Carubv10024374m.g Carubv10024519m.g Carubv10025046m.g Carubv10025161m.g Carubv10025195m.g Carubv10025225m.g Carubv10025229m.g Carubv10025233m.g Carubv10025480m.g Carubv10025485m.g Carubv10025508m.g Carubv10025522m.g Carubv10025535m.g Carubv10026050m.g Carubv10026112m.g
Carubv10026295m.g Carubv10026585m.g Carubv10026625m.g Carubv10026646m.g Carubv10026769m.g Carubv10026960m.g Carubv10028457m.g Carubv10028677m.g Carubv10028679m.g
